# Aminoacyl-tRNA biosynthesis - Leucobacter luti
KEGG pathway llut00970
Organism: Leucobacter luti (Prokaryotes > Bacteria > Actinomycetota > Leucobacter)
Genes are placed on KEGG's reference pathway by orthology. The organism may not use every step.
Class: Genetic Information Processing > Translation

[Reactions]
* L-Tyrosine => L-Tyrosyl-tRNA(Tyr). ATP + L-Tyrosine + tRNA(Tyr) <=> AMP + Diphosphate + L-Tyrosyl-tRNA(Tyr) (R02918, EC 6.1.1.1). Catalysed by tyrosyl-tRNA synthetase: tyrS (K1X41_05835).
* L-Alanine => L-Alanyl-tRNA. ATP + L-Alanine + tRNA(Ala) <=> AMP + Diphosphate + L-Alanyl-tRNA (R03038, EC 6.1.1.7). Catalysed by alanyl-tRNA synthetase: alaS (K1X41_00850).
* L-Arginine => L-Arginyl-tRNA(Arg). ATP + L-Arginine + tRNA(Arg) <=> AMP + Diphosphate + L-Arginyl-tRNA(Arg) (R03646, EC 6.1.1.19). Catalysed by arginyl-tRNA synthetase: argS (K1X41_13935).
* L-Asparaginyl-tRNA(Asn) => L-Aspartyl-tRNA(Asn). L-Asparaginyl-tRNA(Asn) + L-Glutamate + Orthophosphate + ADP <=> L-Aspartyl-tRNA(Asn) + L-Glutamine + ATP + H2O (R04212, EC 6.3.5.6). Catalysed by aspartyl-tRNA(Asn)/glutamyl-tRNA(Gln) amidotransferase subunit A: K1X41_14890, gatA (K1X41_15210); aspartyl-tRNA(Asn)/glutamyl-tRNA(Gln) amidotransferase subunit B: gatB (K1X41_15215); aspartyl-tRNA(Asn)/glutamyl-tRNA(Gln) amidotransferase subunit C: gatC (K1X41_15205).
* L-Cysteine => L-Cysteinyl-tRNA(Cys). ATP + L-Cysteine + tRNA(Cys) <=> AMP + Diphosphate + L-Cysteinyl-tRNA(Cys) (R03650, EC 6.1.1.16). Catalysed by cysteinyl-tRNA synthetase: cysS (K1X41_11440).
* Glutaminyl-tRNA => L-Glutamyl-tRNA(Gln). Glutaminyl-tRNA + L-Glutamate + Orthophosphate + ADP <=> L-Glutamyl-tRNA(Gln) + L-Glutamine + ATP + H2O (R03905, EC 6.3.5.7). Catalysed by aspartyl-tRNA(Asn)/glutamyl-tRNA(Gln) amidotransferase subunit A: K1X41_14890, gatA; aspartyl-tRNA(Asn)/glutamyl-tRNA(Gln) amidotransferase subunit B: gatB; aspartyl-tRNA(Asn)/glutamyl-tRNA(Gln) amidotransferase subunit C: gatC.
* Glycine => Glycyl-tRNA(Gly). ATP + Glycine + tRNA(Gly) <=> AMP + Diphosphate + Glycyl-tRNA(Gly) (R03654, EC 6.1.1.14). Catalysed by glycyl-tRNA synthetase: K1X41_08400.
* L-Histidine => L-Histidyl-tRNA(His). ATP + L-Histidine + tRNA(His) <=> AMP + Diphosphate + L-Histidyl-tRNA(His) (R03655, EC 6.1.1.21). Catalysed by histidyl-tRNA synthetase: hisS (K1X41_04610).
* L-Isoleucine => L-Isoleucyl-tRNA(Ile). ATP + L-Isoleucine + tRNA(Ile) <=> AMP + Diphosphate + L-Isoleucyl-tRNA(Ile) (R03656, EC 6.1.1.5). Catalysed by isoleucyl-tRNA synthetase: ileS (K1X41_01630).
* L-Leucine => L-Leucyl-tRNA. ATP + L-Leucine + tRNA(Leu) <=> AMP + Diphosphate + L-Leucyl-tRNA (R03657, EC 6.1.1.4). Catalysed by leucyl-tRNA synthetase: leuS (K1X41_00655).
* L-Lysine => L-Lysyl-tRNA. ATP + L-Lysine + tRNA(Lys) <=> AMP + Diphosphate + L-Lysyl-tRNA (R03658, EC 6.1.1.6). Catalysed by lysyl-tRNA synthetase, class II: lysS (K1X41_04905).
* L-Methionine => L-Methionyl-tRNA. ATP + L-Methionine + tRNA(Met) <=> AMP + Diphosphate + L-Methionyl-tRNA (R03659, EC 6.1.1.10). Catalysed by methionyl-tRNA synthetase: metG (K1X41_14090).
* L-Methionyl-tRNA + 10-Formyltetrahydrofolate <=> Tetrahydrofolate + N-Formylmethionyl-tRNA (R03940, EC 2.1.2.9). Catalysed by methionyl-tRNA formyltransferase: K1X41_02600.
* L-Phenylalanine => L-Phenylalanyl-tRNA(Phe). ATP + L-Phenylalanine + tRNA(Phe) <=> AMP + Diphosphate + L-Phenylalanyl-tRNA(Phe) (R03660, EC 6.1.1.20). Catalysed by phenylalanyl-tRNA synthetase beta chain: pheT (K1X41_03765).
* L-Proline => L-Prolyl-tRNA(Pro). ATP + L-Proline + tRNA(Pro) <=> AMP + Diphosphate + L-Prolyl-tRNA(Pro) (R03661, EC 6.1.1.15). Catalysed by prolyl-tRNA synthetase: K1X41_11490.
* L-Serine => L-Seryl-tRNA(Ser). ATP + L-Serine + tRNA(Ser) <=> AMP + Diphosphate + L-Seryl-tRNA(Ser) (R03662, EC 6.1.1.11). Catalysed by seryl-tRNA synthetase: serS (K1X41_11020).
* L-Threonine => L-Threonyl-tRNA(Thr). ATP + L-Threonine + tRNA(Thr) <=> AMP + Diphosphate + L-Threonyl-tRNA(Thr) (R03663, EC 6.1.1.3). Catalysed by threonyl-tRNA synthetase: thrS (K1X41_01500).
* L-Tryptophan => L-Tryptophanyl-tRNA(Trp). ATP + L-Tryptophan + tRNA(Trp) <=> AMP + Diphosphate + L-Tryptophanyl-tRNA(Trp) (R03664, EC 6.1.1.2). Catalysed by tryptophanyl-tRNA synthetase: trpS (K1X41_10320).
* L-Valine => L-Valyl-tRNA(Val). ATP + L-Valine + tRNA(Val) <=> AMP + Diphosphate + L-Valyl-tRNA(Val) (R03665, EC 6.1.1.9). Catalysed by valyl-tRNA synthetase: valS (K1X41_01605).
* L-Glutamate => L-Glutamyl-tRNA(Glu). tRNA(Glu) + L-Glutamate + ATP <=> L-Glutamyl-tRNA(Glu) + Diphosphate + AMP (R05578, EC 6.1.1.17). Catalysed by glutamyl-tRNA synthetase: gltX (K1X41_02960).
* L-Serine => L-Seryl-tRNA(Sec). ATP + L-Serine + tRNA(Sec) <=> AMP + Diphosphate + L-Seryl-tRNA(Sec) (R08218, EC 6.1.1.11). Catalysed by seryl-tRNA synthetase: serS.

[Other genes on the map]
* K1X41_11955: tRNA-Ala [K14218]
* K1X41_02405: tRNA-Ala [K14218]
* K1X41_09035: tRNA-Ala [K14218]
* K1X41_13930: tRNA-Arg [K14219]
* K1X41_10660: tRNA-Arg [K14219]
* K1X41_00085: tRNA-Arg [K14219]
* K1X41_11850: tRNA-Arg [K14219]
* K1X41_01555: tRNA-Asn [K14220]
* K1X41_05415: tRNA-Asp [K14221]
* K1X41_01470: tRNA-Cys [K14222]
* K1X41_14265: tRNA-Gln [K14223]
* K1X41_14810: tRNA-Gln [K14223]
* K1X41_05420: tRNA-Glu [K14224]
* K1X41_03020: tRNA-Glu [K14224]
* K1X41_07870: tRNA-Gly [K14225]
* K1X41_01475: tRNA-Gly [K14225]
* K1X41_01565: tRNA-Gly [K14225]
* K1X41_15245: tRNA-His [K14226]
* K1X41_09040: tRNA-Ile [K14227]
* K1X41_02500: tRNA-Leu [K14228]
* K1X41_02115: tRNA-Leu [K14228]
* K1X41_08935: tRNA-Leu [K14228]
* K1X41_00275: tRNA-Leu [K14228]
* K1X41_04565: tRNA-Leu [K14228]
* K1X41_11995: tRNA-Lys [K14229]
* K1X41_04225: tRNA-Lys [K14229]
* K1X41_01040: tRNA-Ile [K14230]
* K1X41_03245: tRNA-Met [K14230]
* K1X41_03250: tRNA-Met [K14230]
* K1X41_11045: tRNA-Met [K14230]
* K1X41_05410: tRNA-Phe [K14231]
* K1X41_05645: tRNA-Pro [K14232]
* K1X41_13365: tRNA-Pro [K14232]
* K1X41_01570: tRNA-Pro [K14232]
* K1X41_10350: tRNA-Ser [K14233]
* K1X41_07770: tRNA-Ser [K14233]
* K1X41_05890: tRNA-Ser [K14233]
* K1X41_11030: tRNA-Ser [K14233]
* K1X41_11040: tRNA-Thr [K14234]
* K1X41_08065: tRNA-Thr [K14234]
* K1X41_11700: tRNA-Thr [K14234]
* K1X41_06685: tRNA-Trp [K14235]
* K1X41_08515: tRNA-Tyr [K14236]
* K1X41_01465: tRNA-Val [K14237]
* K1X41_01485: tRNA-Val [K14237]
* K1X41_01105: tRNA-Val [K14237]
